A KEGG organism pathway
Organism: Starkeya sp. ORNL1 (Prokaryotes > Bacteria > Alphaproteobacteria > Starkeya)
Derived from the reference map by orthology, which does not show that the pathway is active here.

Reaction sequence 1 (genes listed for only part of it)
Step 1: Malonyl-[acyl-carrier protein] => Malonyl-[acp] methyl ester. Reaction R09543. No gene is listed for this step.
Step 2: Malonyl-[acp] methyl ester => 3-Ketoglutaryl-[acp] methyl ester. Malonyl-[acp] methyl ester + Malonyl-[acyl-carrier protein] <=> 3-Ketoglutaryl-[acp] methyl ester + CO2 + Acyl-carrier protein (R10115, EC 2.3.1.179, 2.3.1.41). Catalysed by 3-oxoacyl-[acyl-carrier-protein] synthase I: fabB (G3545_16785); 3-oxoacyl-[acyl-carrier-protein] synthase II: fabF (G3545_06380), G3545_07635, G3545_07640.
Step 3: 3-Ketoglutaryl-[acp] methyl ester => 3-Hydroxyglutaryl-[acp] methyl ester. 3-Ketoglutaryl-[acp] methyl ester + NADPH + H+ <=> 3-Hydroxyglutaryl-[acp] methyl ester + NADP+ (R10116, EC 1.1.1.100). Catalysed by 3-oxoacyl-[acyl-carrier protein] reductase: G3545_14460, G3545_15765, G3545_19265, G3545_19965, G3545_20420, fabG (G3545_20800), G3545_21730, G3545_26360, fabG (G3545_06390), G3545_07645, G3545_10775, G3545_10850, G3545_10860, G3545_11070, G3545_11115, G3545_11630.
Step 4: 3-Hydroxyglutaryl-[acp] methyl ester => Enoylglutaryl-[acp] methyl ester. 3-Hydroxyglutaryl-[acp] methyl ester <=> Enoylglutaryl-[acp] methyl ester + H2O (R10117, EC 4.2.1.59). Catalysed by 3-hydroxyacyl-[acyl-carrier-protein] dehydratase: fabZ (G3545_03735), G3545_07630.
Step 5: Enoylglutaryl-[acp] methyl ester => Glutaryl-[acp] methyl ester. Enoylglutaryl-[acp] methyl ester + NADPH + H+ <=> Glutaryl-[acp] methyl ester + NADP+ (R10118, EC 1.3.1.10). Catalysed by enoyl-[acyl-carrier protein] reductase I: fabI (G3545_16790), fabI (G3545_16880).
Step 6: Glutaryl-[acp] methyl ester => 3-Ketopimeloyl-[acp] methyl ester. Glutaryl-[acp] methyl ester + Malonyl-[acyl-carrier protein] <=> 3-Ketopimeloyl-[acp] methyl ester + CO2 + Acyl-carrier protein (R10119, EC 2.3.1.179, 2.3.1.41). Catalysed by 3-oxoacyl-[acyl-carrier-protein] synthase I: fabB; 3-oxoacyl-[acyl-carrier-protein] synthase II: fabF, G3545_07635, G3545_07640.
Step 7: 3-Ketopimeloyl-[acp] methyl ester => 3-Hydroxypimeloyl-[acp] methyl ester. 3-Ketopimeloyl-[acp] methyl ester + NADPH + H+ <=> 3-Hydroxypimeloyl-[acp] methyl ester + NADP+ (R10120, EC 1.1.1.100). Catalysed by 3-oxoacyl-[acyl-carrier protein] reductase: G3545_14460, G3545_15765, G3545_19265, G3545_19965, G3545_20420, fabG, G3545_21730, G3545_26360, G3545_07645, G3545_10775, G3545_10850, G3545_10860, G3545_11070, G3545_11115, G3545_11630.
Step 8: 3-Hydroxypimeloyl-[acp] methyl ester => Enoylpimeloyl-[acp] methyl ester. 3-Hydroxypimeloyl-[acp] methyl ester <=> Enoylpimeloyl-[acp] methyl ester + H2O (R10121, EC 4.2.1.59). Catalysed by 3-hydroxyacyl-[acyl-carrier-protein] dehydratase: fabZ, G3545_07630.
Step 9: Enoylpimeloyl-[acp] methyl ester => Pimeloyl-[acyl-carrier protein] methyl ester. Enoylpimeloyl-[acp] methyl ester + NADPH + H+ <=> Pimeloyl-[acyl-carrier protein] methyl ester + NADP+ (R10122, EC 1.3.1.10). Catalysed by enoyl-[acyl-carrier protein] reductase I: fabI.
Step 10: Pimeloyl-[acyl-carrier protein] methyl ester => Pimeloyl-[acyl-carrier protein]. Reaction R09725. No gene is listed for this step.

Further reactions
Biotin => Biotinyl-5'-AMP. ATP + Biotin <=> Diphosphate + Biotinyl-5'-AMP (R01074, EC 6.3.4.15). Catalysed by BirA family transcriptional regulator, biotin operon repressor / biotin---[acetyl-CoA-carboxylase] ligase: G3545_03940.
Biotinyl-5'-AMP => Holo-[carboxylase]. Biotinyl-5'-AMP + Apo-[carboxylase] <=> AMP + Holo-[carboxylase] (R05145, EC 6.3.4.15). Catalysed by BirA family transcriptional regulator, biotin operon repressor / biotin---[acetyl-CoA-carboxylase] ligase: G3545_03940.

The pathway described above: Biotin metabolism - Starkeya sp. ORNL1
KEGG pathway star00780
Class: Metabolism > Metabolism of cofactors and vitamins

Biotin (vitamin H or vitamin B7) is the essential cofactor of biotin-dependent carboxylases, such as pyruvate carboxylase and acetyl-CoA carboxylase. Mammals cannot synthesize biotin, while in bacteria, fungi, and plants it is synthesized from pimelate thioester through different pathways. In E. coli and many organisms, pimelate thioester is derived from malonyl-ACP. The pathway starts with the methylation to malonyl-ACP methyl ester, followed by the fatty acid chain elongation cycle to form pimeloyl-ACP methyl ester, which is then demethylated to form pimeloyl-ACP. Pimeloyl-ACP is converted to biotin through the final four steps in the biotin bicyclic ring assembly, which are conserved among biotin-producing organisms. In B. subtilis, biotin is derived from pimeloyl-ACP formed by oxidative cleavage of long-chain acyl-ACPs. Some bacteria synthesize biotin from pimeloyl-CoA derived from pimelate. Biotin is covalently attached to biotin-dependent carboxylase by biotin protein ligase, also known as holocarboxylase synthase in mammals, to form an active holocarboxylase. After degradation of the biotinylated carboxylase into biocytin, it is further degraded by biotinidase to release free biotin, which is recycled in holocarboxylase synthesis. Biotin is catabolized by beta-oxidation of the valeric acid side chain or oxidation of sulfur in the heterocyclic ring.
